A KEGG organism pathway
Organism: Corynebacterium hesseae (Prokaryotes > Bacteria > Actinomycetota > Corynebacterium)
Projected from a reference pathway through KEGG orthologs, so not all of it need apply to this organism.
Only part of this genome's gene assignments is listed here.

[Reaction sequence 1 (genes listed for only part of it)]
Step 1: CO2 + D-Ribulose 1,5-bisphosphate => 3-Phospho-D-glycerate. Reaction R00024.
Step 2: 3-Phospho-D-glycerate => 3-Phospho-D-glyceroyl phosphate. Reaction R01512.
Step 3: 3-Phospho-D-glyceroyl phosphate => D-Glyceraldehyde 3-phosphate. D-Glyceraldehyde 3-phosphate + Orthophosphate + NAD+ <=> 3-Phospho-D-glyceroyl phosphate + NADH + H+ (R01061, EC 1.2.1.12). Catalysed by glyceraldehyde 3-phosphate dehydrogenase (phosphorylating): R3O64_04590.
Step 4: D-Glyceraldehyde 3-phosphate <=> Glycerone phosphate (R01015, EC 5.3.1.1). Catalysed by triosephosphate isomerase (TIM): tpiA (R3O64_06255).
Step 5: D-Glyceraldehyde 3-phosphate + Glycerone phosphate => D-Fructose 1,6-bisphosphate. D-Fructose 1,6-bisphosphate <=> Glycerone phosphate + D-Glyceraldehyde 3-phosphate (R01068, EC 4.1.2.13). Catalysed by fructose-bisphosphate aldolase, class II: fbaA (R3O64_11510).
Step 6: D-Fructose 1,6-bisphosphate => D-Fructose 6-phosphate. D-Fructose 1,6-bisphosphate + H2O <=> D-Fructose 6-phosphate + Orthophosphate (R00762, EC 3.1.3.11). Catalysed by fructose-1,6-bisphosphatase II: glpX (R3O64_04835).
Step 7: D-Fructose 6-phosphate + D-Glyceraldehyde 3-phosphate <=> D-Erythrose 4-phosphate + D-Xylulose 5-phosphate (R01067, EC 2.2.1.1). Catalysed by transketolase: tkt (R3O64_06285).
Step 8: D-Erythrose 4-phosphate + Glycerone phosphate => Sedoheptulose 1,7-bisphosphate. Sedoheptulose 1,7-bisphosphate <=> Glycerone phosphate + D-Erythrose 4-phosphate (R01829, EC 4.1.2.13). Catalysed by fructose-bisphosphate aldolase, class II: fbaA.
Step 9: From the product of step 7: D-Erythrose 4-phosphate + D-Fructose 6-phosphate => Sedoheptulose 7-phosphate + D-Glyceraldehyde 3-phosphate. Sedoheptulose 7-phosphate + D-Glyceraldehyde 3-phosphate <=> D-Erythrose 4-phosphate + D-Fructose 6-phosphate (R08575, EC 2.2.1.2). Catalysed by transaldolase: tal (R3O64_06280).
Step 10: From the product of step 8: Sedoheptulose 1,7-bisphosphate => Sedoheptulose 7-phosphate. Reaction R01845.
Step 11: Sedoheptulose 7-phosphate + D-Glyceraldehyde 3-phosphate <=> D-Ribose 5-phosphate + D-Xylulose 5-phosphate (R01641, EC 2.2.1.1). Catalysed by transketolase: tkt.
Step 12: D-Ribose 5-phosphate => D-Ribulose 5-phosphate. Reaction R01056.
Step 13: From the product of step 11: D-Xylulose 5-phosphate => D-Ribulose 5-phosphate. D-Ribulose 5-phosphate <=> D-Xylulose 5-phosphate (R01529, EC 5.1.3.1). Catalysed by ribulose-phosphate 3-epimerase: rpe (R3O64_06195).
Step 14: D-Ribulose 5-phosphate => D-Ribulose 1,5-bisphosphate. Reaction R01523.

[Further reactions]
  Phosphoenolpyruvate => Oxaloacetate. Orthophosphate + Oxaloacetate <=> H2O + Phosphoenolpyruvate + CO2 (R00345, EC 4.1.1.31). Catalysed by phosphoenolpyruvate carboxylase: ppc (R3O64_02510).

Name of this pathway: Carbon fixation in photosynthetic organisms - Corynebacterium hesseae
KEGG pathway ches00710
Class: Metabolism > Energy metabolism
